DUMP biosynthesis in Serendipita vermifera MAFF 305830

Class: Pyrimidine metabolism. Proteins placed by automatic annotation (unreviewed entries).

Sub-pathway: dUMP from dCTP (dUTP route)
Step 2 of 2: dUTP diphosphatase (EC 3.6.1.23). Genes: M408DRAFT_330158 (A0A0C3B4Z4)
  dUTP + H2O = dUMP + diphosphate + H(+) [RHEA:10248]
